Gluconeogenesis in Spirosoma taeanense

Class: Carbohydrate biosynthesis. Proteins placed by automatic annotation (unreviewed entries).

Member: glucose-6-phosphate isomerase (EC 5.3.1.9). Genes: pgi (HNV11_15585, A0A6M5YBR2)
  alpha-D-glucose 6-phosphate = beta-D-fructose 6-phosphate [RHEA:11816]
Member: triose-phosphate isomerase (EC 5.3.1.1). Genes: tpiA (HNV11_21605, A0A6M5YCG4)
  D-glyceraldehyde 3-phosphate = dihydroxyacetone phosphate [RHEA:18585]
Member: phosphoenolpyruvate carboxykinase (ATP) (EC 4.1.1.49). Genes: pckA (HNV11_14965, A0A6M5YBB6)
  oxaloacetate + ATP = phosphoenolpyruvate + ADP + CO2 [RHEA:18617]
Member: pyruvate carboxylase (EC 6.4.1.1). Genes: HNV11_19990 (A0A6M5YBH8)
  hydrogencarbonate + pyruvate + ATP = oxaloacetate + ADP + phosphate + H(+) [RHEA:20844]
